Protein glycosylation in Parafrankia irregularis

Class: Protein modification. Proteins placed by automatic annotation (unreviewed entries).

Other members. Genes: Ga0074812_103223 (A0A0S4QGW3), Ga0074812_12034 (A0A0S4QUM1)
